Path2Models BMID000000142467: genome-scale metabolic model of Oryza sativa subsp. japonica
Generated automatically from KEGG and MetaCyc with the SuBliMinaL Toolbox for the Path2Models project (PMID 24180668). The file also holds 1332 placeholder transport steps without genes, one for each metabolite, which are not listed.

The model has 1387 reactions, 2606 metabolites and 1535 genes. Metabolites by compartment: intracellular 1287, extracellular 1286, biomass 33.
The model assigns no subsystems; reactions are grouped by the KEGG pathway of their KEGG reaction, so a group may be only a fragment of its pathway. Arrows are two-way because the pipeline did not curate directions.

Subsystems (reactions, genes):
- Purine metabolism: 82, 131
- Pyrimidine metabolism: 71, 101
- Fatty acid biosynthesis: 52, 48
- Amino sugar and nucleotide sugar metabolism: 46, 96
- Arginine and proline metabolism: 43, 58
- Porphyrin and chlorophyll metabolism: 43, 37
- Glycolysis / Gluconeogenesis: 41, 126
- Glycerophospholipid metabolism: 41, 66
- Phenylpropanoid biosynthesis: 38, 87
- Steroid biosynthesis: 37, 28
- Carotenoid biosynthesis: 37, 20
- Cysteine and methionine metabolism: 36, 72
- Flavonoid biosynthesis: 35, 13
- Pyruvate metabolism: 33, 88
- Glycine, serine and threonine metabolism: 32, 53
- Starch and sucrose metabolism: 32, 121
- Alanine, aspartate and glutamate metabolism: 32, 42
- Fatty acid degradation: 31, 40
- Phenylalanine, tyrosine and tryptophan biosynthesis: 31, 42
- Ubiquinone and other terpenoid-quinone biosynthesis: 30, 32
- Fatty acid elongation: 29, 44
- Valine, leucine and isoleucine degradation: 28, 54
- Terpenoid backbone biosynthesis: 28, 40
- N-Glycan biosynthesis: 27, 34
- Citrate cycle (TCA cycle): 25, 63
- Galactose metabolism: 25, 43
- Inositol phosphate metabolism: 24, 42
- Glyoxylate and dicarboxylate metabolism: 24, 60
- Valine, leucine and isoleucine biosynthesis: 24, 17
- Aminoacyl-tRNA biosynthesis: 24, 52
- Glutathione metabolism: 23, 78
- Carbon fixation in photosynthetic organisms: 22, 81
- One carbon pool by folate: 22, 22
- Methane metabolism: 21, 138
- Carbon fixation pathways in prokaryotes: 21, 77
- Reactions with no subsystem: 21, 112
- Folate biosynthesis: 21, 16
- alpha-Linolenic acid metabolism: 20, 29
- Pentose phosphate pathway: 19, 48
- Fructose and mannose metabolism: 19, 52
- Pantothenate and CoA biosynthesis: 19, 29
- Glycerolipid metabolism: 19, 45
- Sphingolipid metabolism: 19, 22
- Nicotinate and nicotinamide metabolism: 18, 15
- Butanoate metabolism: 17, 45
- Ascorbate and aldarate metabolism: 17, 36
- Propanoate metabolism: 15, 16
- Tyrosine metabolism: 15, 31
- Various types of N-glycan biosynthesis: 15, 20
- Biosynthesis of unsaturated fatty acids: 14, 51
- Tryptophan metabolism: 13, 25
- beta-Alanine metabolism: 13, 27
- Lysine biosynthesis: 13, 15
- Lysine degradation: 12, 35
- Phenylalanine metabolism: 12, 77
- Thiamine metabolism: 12, 11
- Biotin metabolism: 12, 20
- Sulfur metabolism: 11, 24
- Cyanoamino acid metabolism: 11, 22
- Histidine metabolism: 11, 16
- Ether lipid metabolism: 11, 25
- Pentose and glucuronate interconversions: 10, 35
- Nitrogen metabolism: 10, 23
- Stilbenoid, diarylheptanoid and gingerol biosynthesis: 9, 8
- Selenocompound metabolism: 9, 10
- Glycosylphosphatidylinositol(GPI)-anchor biosynthesis: 9, 18
- Riboflavin metabolism: 9, 8
- Vitamin B6 metabolism: 9, 8
- Lipopolysaccharide biosynthesis: 7, 6
- Cutin, suberine and wax biosynthesis: 6, 10
- Caffeine metabolism: 6, 2
- Taurine and hypotaurine metabolism: 6, 24
- Arachidonic acid metabolism: 6, 11
- Isoquinoline alkaloid biosynthesis: 5, 20
- Tropane, piperidine and pyridine alkaloid biosynthesis: 5, 15
- Glycosaminoglycan degradation: 5, 8
- Diterpenoid biosynthesis: 5, 7
- Zeatin biosynthesis: 5, 12
- Chloroalkane and chloroalkene degradation: 5, 10
- C5-Branched dibasic acid metabolism: 4, 5
- Streptomycin biosynthesis: 4, 15
- Glycosphingolipid biosynthesis - ganglio series: 4, 6
- Lipoic acid metabolism: 4, 4
- Steroid hormone biosynthesis: 4, 1
- Benzoate degradation: 3, 5
- Synthesis and degradation of ketone bodies: 3, 7
- D-Glutamine and D-glutamate metabolism: 3, 9
- Glucosinolate biosynthesis: 3, 6
- Linoleic acid metabolism: 3, 14
- Glycosphingolipid biosynthesis - globo series: 3, 9
- Sesquiterpenoid and triterpenoid biosynthesis: 3, 4
- Flavone and flavonol biosynthesis: 3, 2
- Styrene degradation: 2, 2
- Other types of O-glycan biosynthesis: 2, 2
- Phosphonate and phosphinate metabolism: 2, 5
- Chlorocyclohexane and chlorobenzene degradation: 2, 1
- Retinol metabolism: 2, 5
- Aminobenzoate degradation: 1, 2
- Insect hormone biosynthesis: 1, 1
- Biosynthesis of siderophore group nonribosomal peptides: 1, 1
- Novobiocin biosynthesis: 1, 11
- Betalain biosynthesis: 1, 7
- Caprolactam degradation: 1, 1
- Benzoxazinoid biosynthesis: 1, 2
- Glycosaminoglycan biosynthesis - chondroitin sulfate / dermatan sulfate: 1, 1
- Glycosaminoglycan biosynthesis - heparan sulfate / heparin: 1, 1
- Peptidoglycan biosynthesis: 1, 1
- Fluorobenzoate degradation: 1, 1
- Butirosin and neomycin biosynthesis: 1, 9
- Biosynthesis of ansamycins: 1, 2
- Geraniol degradation: 1, 2
- Limonene and pinene degradation: 1, 6

Biomass reaction BIOMASS_REACTION: glycine + L-tyrosine zwitterion + L-aspartate(1-) + L-lysinium(1+) + L-threonine zwitterion + L-isoleucine zwitterion + L-leucine zwitterion + L-valine zwitterion + L-argininium(1+) + L-asparagine zwitterion + glutamate(1-) + L-glutamine zwitterion + L-proline + L-histidine zwitterion + L-alanine zwitterion + L-serine + L-cysteine zwitterion + L-methionine zwitterion + L-phenylalanine + L-tryptophan zwitterion + AMP + GMP(3-) + CMP + UMP(2-) + dAMP + dGMP(2-) + dCMP(2-) + dTMP + glycogen + ATP => ADP + phosphate + biomass